MapMan bin: Coenzyme metabolism > iron-sulfur cluster assembly machinery > mitochondrial ISC system > assembly phase > adrenodoxin
Species: Brachypodium distachyon
Database: MapMan bin assignment (PLAZA 5.0)
Identifier: 7.11.2.1.5
Parent bin: Coenzyme metabolism > iron-sulfur cluster assembly machinery > mitochondrial ISC system > assembly phase

Genes assigned to this bin (2):
- LOC100839282 (2Fe-2S ferredoxin)
- LOC100841673 (adrenodoxin-like protein 2, mitochondrial)
